Organism: Sporisorium reilianum SRZ2. Proteins placed by automatic annotation (unreviewed entries).

Member: gamma-glutamyltransferase (EC 2.3.2.2); glutathione gamma-glutamate hydrolase (EC 3.4.19.13). Genes: sr13488 (E6ZUW4), sr13345 (E6ZZI6)
  an N-terminal (5-L-glutamyl)-[peptide] + an alpha-amino acid = 5-L-glutamyl amino acid + an N-terminal L-alpha-aminoacyl-[peptide] [RHEA:23904]
  an S-substituted glutathione + H2O = an S-substituted L-cysteinylglycine + L-glutamate [RHEA:59468]
  glutathione + H2O = L-cysteinylglycine + L-glutamate [RHEA:28807]

Pathway: glutathione metabolism (sulfur metabolism) in Sporisorium reilianum SRZ2.
